Organism: Streptomyces candidus. Proteins placed by automatic annotation (unreviewed entries).

Sub-pathway: L-leucine from 3-methyl-2-oxobutanoate
Step 1 of 4: 2-isopropylmalate synthase (EC 2.3.3.13). Genes: leuA (HNQ79_000503, A0A7X0HAF4)
  3-methyl-2-oxobutanoate + acetyl-CoA + H2O = (2S)-2-isopropylmalate + CoA + H(+) [RHEA:21524]
Step 2 of 4: 3-isopropylmalate dehydratase (EC 4.2.1.33). Genes: leuD (HNQ79_004820, A0A7X0LR64), leuC (HNQ79_004819, A0A7X0LRP6)
  (2R,3S)-3-isopropylmalate = (2S)-2-isopropylmalate [RHEA:32287]
Step 3 of 4: 3-isopropylmalate dehydrogenase (EC 1.1.1.85). Genes: leuB (HNQ79_004785, A0A7X0HLD9)
  (2R,3S)-3-isopropylmalate + NAD(+) = 4-methyl-2-oxopentanoate + CO2 + NADH [RHEA:32271]
Step 4 of 4: branched-chain-amino-acid transaminase (EC 2.6.1.42). Genes: HNQ79_004786 (A0A7X0HIG7)
  L-isoleucine + 2-oxoglutarate = (S)-3-methyl-2-oxopentanoate + L-glutamate [RHEA:24801]
  L-valine + 2-oxoglutarate = 3-methyl-2-oxobutanoate + L-glutamate [RHEA:24813]
  L-leucine + 2-oxoglutarate = 4-methyl-2-oxopentanoate + L-glutamate [RHEA:18321]

Pathway: L-leucine biosynthesis (amino-acid biosynthesis) in Streptomyces candidus.
